# RNA biosynthesis > RNA polymerase II-dependent transcription > transcription co-activation > SAGA complex > HAT histone acetyltransferase module

Organism: Cucumis sativus
Source: MapMan bin assignment (MapMan store resource 536)

RNA biosynthesis > RNA polymerase II-dependent transcription > transcription co-activation > SAGA complex > HAT histone acetyltransferase module > component GCN5/ADA4 (1):
csav3_6g052930

RNA biosynthesis > RNA polymerase II-dependent transcription > transcription co-activation > SAGA complex > HAT histone acetyltransferase module > component ADA2 (2):
- csav3_1g015550
- csav3_7g021180

RNA biosynthesis > RNA polymerase II-dependent transcription > transcription co-activation > SAGA complex > HAT histone acetyltransferase module > component ADA3 (3):
- csav3_1g014760
- csav3_1g040680
- csav3_6g004200

RNA biosynthesis > RNA polymerase II-dependent transcription > transcription co-activation > SAGA complex > HAT histone acetyltransferase module > component SGF29 (1):
- csav3_3g042890

Identifier: 15.3.4.3.1
Parent bin: RNA biosynthesis > RNA polymerase II-dependent transcription > transcription co-activation > SAGA complex
Child terms with annotated genes: RNA biosynthesis > RNA polymerase II-dependent transcription > transcription co-activation > SAGA complex > HAT histone acetyltransferase module > component GCN5/ADA4 (1); RNA biosynthesis > RNA polymerase II-dependent transcription > transcription co-activation > SAGA complex > HAT histone acetyltransferase module > component ADA2 (2); RNA biosynthesis > RNA polymerase II-dependent transcription > transcription co-activation > SAGA complex > HAT histone acetyltransferase module > component ADA3 (3); RNA biosynthesis > RNA polymerase II-dependent transcription > transcription co-activation > SAGA complex > HAT histone acetyltransferase module > component SGF29 (1)
